Organism: Vineibacter terrae. Proteins placed by automatic annotation (unreviewed entries).

Sub-pathway: CoA from (R)-pantothenate
Step 1 of 5: pantothenate kinase (EC 2.7.1.33). Genes: coaX (FHP25_10880, A0A5C8PPD8), coaA (FHP25_09585, A0A5C8PRN0)
  (R)-pantothenate + ATP = (R)-4'-phosphopantothenate + ADP + H(+) [RHEA:16373]
Step 3 of 5: phosphopantothenoylcysteine decarboxylase (EC 4.1.1.36); phosphopantothenate--cysteine ligase (CTP) (EC 6.3.2.5). Genes: coaBC (FHP25_02055, A0A5C8PU43)
  N-[(R)-4-phosphopantothenoyl]-L-cysteine + H(+) = (R)-4'-phosphopantetheine + CO2 [RHEA:16793]
  (R)-4'-phosphopantothenate + L-cysteine + CTP = N-[(R)-4-phosphopantothenoyl]-L-cysteine + CMP + diphosphate + H(+) [RHEA:19397]
Step 4 of 5: pantetheine-phosphate adenylyltransferase (EC 2.7.7.3). Genes: coaD (FHP25_30755, A0A5C8PC13)
  (R)-4'-phosphopantetheine + ATP + H(+) = 3'-dephospho-CoA + diphosphate [RHEA:19801]
Step 5 of 5: dephospho-CoA kinase (EC 2.7.1.24). Genes: coaE (FHP25_15880, A0A5C8PMA8)
  3'-dephospho-CoA + ATP = ADP + CoA + H(+) [RHEA:18245]

Pathway: coenzyme A biosynthesis (cofactor biosynthesis) in Vineibacter terrae.
